KBase model GCF_000026205.1: Pentose phosphate pathway
Organism: Candidatus Phytoplasma mali
7 reactions and 1 gene.
The model file names no subsystems; reactions are grouped by the subsystem or pathway that their identifiers have in BiGG, VMH, KEGG or MetaCyc, so a group may be only a fragment of its pathway.

- 6-Phospho-D-gluconate => H2O + 2-Keto-3-deoxy-6-phosphogluconate in the cytosol. 6-Phospho-D-gluconate hydro-lyase(2-dehydro-3-deoxy-6-phospho-D-gluconate-forming) (EC 4.2.1.12), no gene assigned.
- 2-Keto-3-deoxy-6-phosphogluconate <=> Pyruvate + Glyceraldehyde3-phosphate in the cytosol. 2-dehydro-3-deoxy-D-gluconate-6-phosphate D-glyceraldehyde-3-phosphate-lyase (EC 4.1.2.-, 4.1.2.14), encoded by ATP_RS00580.
- Glyceraldehyde3-phosphate + Sedoheptulose7-phosphate => ribose-5-phosphate + D-Xylulose5-phosphate in the cytosol. Sedoheptulose-7-phosphate:D-glyceraldehyde-3-phosphate glycolaldehyde transferase (EC 2.2.1.1), no gene assigned.
- ribose-5-phosphate => D-Ribulose5-phosphate in the cytosol. D-ribose-5-phosphate aldose-ketose-isomerase (EC 5.3.1.6), no gene assigned.
- ATP + ribose-5-phosphate => AMP + H+ + PRPP in the cytosol. ATP:D-ribose-5-phosphate diphosphotransferase (EC 2.7.6.1), no gene assigned.
- ADP + H+ + ribose-5-phosphate => ATP + D-Ribose in the cytosol. ATP:D-ribose 5-phosphotransferase (EC 2.7.1.15), no gene assigned.
- Phosphate + D-Xylulose5-phosphate => H2O + Glyceraldehyde3-phosphate + Acetylphosphate in the cytosol. D-Xylulose 5-phosphate D-glyceraldehyde-3-phosphate-lyase (adding phosphate; acetyl-phosphate-forming) (EC 4.1.2.22, 4.1.2.9), no gene assigned.